Organism: Mucilaginibacter gossypiicola. Proteins placed by automatic annotation (unreviewed entries).

Member: glutathione gamma-glutamate hydrolase (EC 3.4.19.13); gamma-glutamyltransferase (EC 2.3.2.2). Genes: SAMN05192574_108211 (A0A1H8PZX7)
  an S-substituted glutathione + H2O = an S-substituted L-cysteinylglycine + L-glutamate [RHEA:59468]
  an N-terminal (5-L-glutamyl)-[peptide] + an alpha-amino acid = 5-L-glutamyl amino acid + an N-terminal L-alpha-aminoacyl-[peptide] [RHEA:23904]
  glutathione + H2O = L-cysteinylglycine + L-glutamate [RHEA:28807]

Pathway: glutathione metabolism (sulfur metabolism) in Mucilaginibacter gossypiicola.
